Organism: Mycolicibacterium helvum. Proteins placed by automatic annotation (unreviewed entries).

Sub-pathway: L-seryl-tRNA(Sec) from L-serine and tRNA(Sec)
Step 1 of 1: serine--tRNA ligase (EC 6.1.1.11). Genes: serS (MHEL_24260, A0A7I7T5W2)
  tRNA(Ser) + L-serine + ATP = L-seryl-tRNA(Ser) + AMP + diphosphate + H(+) [RHEA:12292]
  tRNA(Sec) + L-serine + ATP = L-seryl-tRNA(Sec) + AMP + diphosphate + H(+) [RHEA:42580]

Pathway: selenocysteinyl-tRNA(Sec) biosynthesis (aminoacyl-trna biosynthesis) in Mycolicibacterium helvum.
